Regulon: LOC105042146 targets
Species: Elaeis guineensis
Database: PlantRegMap
Method: promoter scan with the factor's binding motif, no further support

Genes with the motif in their promoter (980):
LOC105038461 LOC105055243 LOC105045010 LOC105048865 LOC105055032 LOC105039795 LOC105041345 LOC105049563 LOC105049393 LOC105039721 LOC105056961 LOC105034605 LOC105060940 LOC105056349 LOC105042809 LOC105054767 LOC105035825 LOC105061019 LOC105057551 LOC105050165 LOC105032308 LOC105052966 LOC105048029 LOC105046320 LOC105044034
LOC105034616 LOC105038353 LOC105043809 LOC105052352 LOC105060627 LOC105032816 LOC105059827 LOC105044457 LOC105051504 LOC105051571 LOC105058162 LOC105043453 LOC105045015 LOC105040302 LOC105048311 LOC105059236 LOC105053027 LOC105056301 LOC105045353 LOC105051136 LOC105037512 LOC105057135 LOC105033114 LOC105042222 TRNAA-CGC
LOC105052369 psbE LOC105047457 LOC105060957 LOC105036364 LOC105045402 LOC105041037 LOC105044347 LOC105042473 LOC105032205 LOC105035614 LOC105033220 LOC105053232 LOC105040243 LOC105043435 LOC105052019 LOC105039956 LOC105038779 TRNAV-AAC LOC105045314 LOC105060958 LOC105055597 LOC105049073 LOC105032038 LOC105049074
LOC105042536 LOC105043919 LOC105049256 LOC105042214 LOC105038322 LOC105051967 LOC105036486 LOC105039562 LOC105050952 LOC105049901 LOC105033831 LOC105056914 LOC105052470 LOC105032140 LOC105060839 LOC105042611 LOC105044122 LOC105034920 LOC105033301 LOC105055556 LOC105036068 LOC105040747 LOC105043094 LOC105050761 LOC105045734
LOC105061094 LOC105046228 LOC105058489 LOC105060612 LOC105050366 LOC105053143 LOC105048538 LOC105037364 LOC105052285 LOC105056059 LOC105057328 LOC105045346 LOC105047976 LOC105032062 LOC105048407 LOC105034216 LOC105055205 LOC105042048 LOC105044851 LOC105040857 LOC105043725 LOC105058762 LOC105057298 LOC105059955 LOC105058237
LOC105042705 LOC105035516 LOC105051935 LOC105047947 LOC105037043 LOC105049998 TRNAD-GUC LOC105036578 LOC105054117 LOC105060502 LOC105049338 LOC105036518 LOC105050333 LOC105049860 LOC105049153 LOC105036876 psbH LOC105036331 LOC105056890 LOC105047988 LOC105035445 LOC105060024 LOC105032156 LOC105036893 LOC105045801
LOC105052268 ndhB LOC105032931 LOC105038050 LOC105033595 LOC105048107 LOC105051974 LOC105047915 LOC105053334 LOC105054498 LOC105049446 LOC105038495 LOC105038681 LOC105058555 LOC105057761 LOC105053996 LOC105036990 LOC105051950 LOC105049523 LOC105045819 LOC105051689 LOC105059305 LOC105047913 LOC105047527 LOC105036903
LOC105042008 LOC105057439 LOC105061098 LOC105038610 TRNAR-CCU LOC105041820 LOC105053245 LOC105041613 LOC105040077 LOC105046574 LOC105055299 LOC105038872 LOC105050606 LOC105049500 LOC105053920 LOC105058214 LOC105059129 LOC105050555 LOC105044423 LOC105038595 LOC105057750 LOC105047344 LOC105043116 LOC105057917 LOC105051602
LOC105035800 LOC105042804 LOC105040144 LOC105059519 LOC105041396 LOC105051843 LOC105045352 LOC105036889 LOC105032548 LOC105040453 LOC105047861 LOC105034175 LOC105040913 LOC105033496 petB LOC105057141 LOC105043514 LOC105044759 LOC105033019 LOC105059168 LOC105053809 TRNAW-CCA LOC105043289 LOC105038164 LOC105052379
LOC105056784 LOC105051043 LOC105052399 LOC105046667 LOC105032087 LOC105055009 LOC105053124 LOC105033562 LOC105038215 LOC105047138 LOC105048811 LOC105042051 LOC105045847 LOC105057160 LOC105053697 LOC105043994 LOC105060695 LOC105035025 LOC105048988 LOC105041873 LOC105058767 LOC105053308 LOC105038241 LOC105037072 LOC105036759
LOC105056906 LOC105035026 LOC105041242 LOC105044546 LOC105052466 LOC105049197 LOC105046704 LOC105056981 LOC105060903 LOC105043277 LOC105046332 LOC105055366 LOC105033636 LOC105050542 LOC105032109 LOC105042697 LOC105057925 LOC105060829 LOC105055684 LOC105032979 LOC105044196 LOC105050219 LOC105042823 LOC105037928 LOC105033024
LOC105043028 LOC105045245 LOC105036566 LOC105050868 LOC105035611 LOC105045556 LOC105058565 LOC105050179 LOC105043971 LOC105039944 LOC105039010 LOC105038169 LOC105056438 LOC105043821 LOC105056014 LOC105055274 LOC105050753 LOC105039991 LOC105052287 LOC105038831 LOC105056996 LOC105032632 LOC105051200 LOC105047058 LOC105051454
LOC105049220 LOC105036762 LOC105038303 LOC105059254 LOC105057540 LOC105047500 LOC105049341 LOC105061516 LOC105032497 LOC105038216 LOC105051619 LOC105055995 LOC105057795 LOC105043203 LOC105052043 LOC105049468 LOC105060680 LOC105051409 LOC105056927 LOC105034337 LOC105049895 LOC105053270 LOC105045944 LOC105036324 LOC105059898
LOC105041765 LOC105049521 LOC105035868 LOC105052947 LOC105046144 LOC105047961 LOC105055534 LOC105034114 LOC105044208 LOC105050502 LOC105037033 LOC105039454 LOC105034029 LOC105038994 LOC105055079 LOC105058985 LOC105060557 LOC105057607 LOC105049774 LOC105037340 LOC105053629 LOC105057590 LOC105036143 LOC105032268 LOC105045128
LOC105042864 LOC105037199 LOC105045754 LOC105046042 LOC105047515 LOC105044995 LOC105034441 LOC105054474 LOC105048281 LOC105044427 LOC105047270 LOC105051905 LOC105033325 LOC105055279 LOC105046589 LOC105042135 LOC105037357 LOC105032325 LOC105040560 LOC105045408 LOC105043868 LOC105035183 LOC105044989 LOC105040190 LOC105043719
LOC105053706 LOC105052447 LOC105051039 LOC105046070 LOC105044519 LOC105046166 LOC105044201 LOC105036511 LOC105049767 LOC105055298 LOC105050830 LOC105037474 LOC105042576 LOC105046045 LOC105045861 LOC105049526 LOC105047534 LOC105043683 LOC105040551 LOC105048427 LOC105052383 LOC105041113 LOC105038402 LOC105046425 LOC105036846
LOC105049674 LOC105049684 LOC105056710 LOC105039674 LOC105043311 LOC105032930 LOC105056157 LOC105038494 LOC105041028 LOC105048462 LOC105048924 LOC105037805 LOC105046220 LOC105038018 LOC105053368 TRNAM-CAU LOC105048294 LOC105041409 LOC105046355 LOC105046537 LOC105049983 LOC105038523 LOC105046387 LOC105040261 LOC105037887
LOC105044698 LOC105034711 LOC105034447 LOC105038270 LOC105053437 LOC105058424 LOC105056817 LOC105035050 LOC105057775 LOC105057459 LOC105051966 LOC105048784 LOC105046258 LOC105041664 LOC105035190 LOC105045850 LOC105058016 LOC105040712 LOC105054808 LOC105043415 LOC105039854 LOC105043473 LOC105041017 LOC105054568 LOC105053003
LOC105043337 LOC105036858 trnR-ACG LOC105050324 LOC105041291 LOC105042156 LOC105040701 LOC105038020 LOC105041888 LOC105054968 LOC105058983 LOC105038383 LOC105043601 LOC105041227 LOC105059700 LOC105046467 LOC105053588 LOC105034340 LOC105053992 trnE-UUC LOC105042147 LOC105057446 LOC105033986 LOC105052945 LOC105038358
LOC105033203 LOC105038390 LOC105046684 LOC105041731 LOC105052651 LOC105054188 LOC105056382 LOC105032910 LOC105043104 LOC105033996 LOC105052738 LOC105033598 LOC105039695 LOC105032536 LOC105056087 LOC105040967 LOC105058769 LOC105052716 LOC105043312 LOC105042359 LOC105055395 LOC105060290 LOC105036111 LOC105040618 LOC105052023
LOC105058158 LOC105060284 LOC105044621 LOC105055834 LOC105045663 LOC105056488 LOC105046053 rpl33 LOC105057855 LOC105038747 LOC105060732 LOC105033256 LOC105046096 LOC105041034 LOC105032369 LOC105039380 LOC105033257 LOC105059833 LOC105050840 LOC105033360 LOC105045207 LOC105060235 LOC105060257 LOC105042593 LOC105035024
LOC105036468 LOC105053527 LOC105042361 LOC105054431 LOC105046161 LOC105055465 LOC105052047 LOC105046064 LOC105055351 LOC105042692 LOC105035446 LOC105034403 LOC105047229 LOC105054855 LOC105043976 LOC105033925 LOC105049509 LOC105035320 LOC105053115 LOC105058128 LOC105054649 LOC105058099 LOC105058017 LOC105059733 LOC105052648
LOC105050395 LOC105049287 LOC105043528 LOC105036799 LOC105033321 LOC105041782 LOC105037437 LOC105049730 LOC105042069 LOC105034292 trnW-CCA LOC105044171 LOC105051499 LOC105040122 LOC105046831 LOC105058564 LOC105040463 LOC105052845 LOC105044637 LOC105056628 LOC105050654 LOC105050607 LOC105053599 LOC105050763 LOC105050850
LOC105061433 LOC105054123 LOC105045174 LOC105039177 LOC105042450 LOC105039821 LOC105039846 LOC105047070 LOC105032609 LOC105059063 LOC105059671 LOC105060085 LOC105051236 LOC105045833 LOC105051073 LOC105057327 LOC105059750 LOC105050879 LOC105053815 LOC105057024 LOC105058310 LOC105061121 LOC105046678 LOC105044019 LOC105050479
LOC105033324 LOC105038042 LOC105048367 LOC105037360 LOC105034204 LOC105058659 trnP-UGG LOC105060452 LOC105042177 LOC105032405 LOC105054192 LOC105057115 LOC105046005 LOC105037881 LOC105033404 LOC105061289 LOC105057406 LOC105049010 LOC105051105 LOC105053277 LOC105051381 LOC105041292 LOC105033954 LOC105046631 LOC105041589
LOC105053990 LOC105045792 LOC105045879 TRNAL-CAA LOC105042113 LOC105042161 LOC105035798 LOC105044077 LOC105046472 LOC105059294 LOC105051224 LOC105035480 LOC105044236 rpoB LOC105053002 LOC105041738 LOC105061560 LOC105045581 LOC105035043 LOC105047578 LOC105054082 LOC105040728 LOC105049543 LOC105039412 LOC105042029
LOC105058416 LOC105035512 LOC105032510 LOC105037370 LOC105051575 LOC105040499 LOC105038654 LOC105051155 LOC105032373 LOC105040459 LOC105049096 LOC105041828 LOC105059001 LOC105032342 LOC105040745 LOC105055562 LOC105041516 LOC105050928 LOC105048075 LOC105058898 LOC105046033 LOC105053229 LOC105059698 LOC105045305 LOC105061490
LOC105048297 LOC105054426 psbT LOC105033921 LOC105039867 LOC105055375 psaJ LOC105034195 LOC105038064 LOC105056305 LOC105048606 LOC105039975 LOC105042870 LOC105047836 LOC105046582 LOC105047010 LOC105053361 LOC105041932 LOC105057281 LOC105046514 LOC105037753 LOC105057032 LOC105043997 LOC105034223 LOC105044607
LOC105059530 LOC105045659 LOC105041815 LOC105046993 LOC105036696 LOC105052646 LOC105041987 LOC105034721 LOC105042312 LOC105052789 LOC105055212 LOC105055937 LOC105035099 LOC105058219 LOC105054185 LOC105049167 LOC105059986 LOC105036197 LOC105041411 LOC105051793 LOC105031953 LOC105050215 LOC105052473 LOC105049677 LOC105044741
LOC105038641 LOC105034049 LOC105049267 LOC105035179 LOC105048097 LOC105058571 LOC105058421 LOC105049763 LOC105045060 LOC105040840 LOC105045970 LOC105048206 LOC105049942 TRNAK-CUU LOC105056552 LOC105053902 LOC105038434 LOC105032292 LOC105055178 LOC105058570 LOC105041094 LOC105058404 LOC105051772 LOC105050705 LOC105037206
LOC105036631 LOC105046983 LOC105034202 LOC105055193 LOC105048937 LOC105038706 LOC105036671 LOC105040931 LOC105044717 LOC105055807 LOC105038423 LOC105042218 LOC105061070 LOC105034131 LOC105054932 LOC105056257 LOC105054002 LOC105057927 LOC105033456 LOC105052296 LOC105034774 LOC105039471 LOC105045595 LOC105041710 LOC105052020
LOC105044982 LOC105053022 LOC105032936 LOC105046572 LOC105058398 LOC105046942 LOC105045500 LOC105044502 LOC105048707 LOC105036015 LOC105052197 LOC105032530 LOC105040149 LOC105046803 LOC105060846 LOC105059212 LOC105039906 LOC105057245 LOC105054373 LOC105060562 LOC105045810 LOC105053336 LOC105039439 LOC105046540 LOC105049297
LOC105050703 LOC105052748 LOC105048985 LOC105049348 LOC105043512 LOC105049597 LOC105058649 LOC105060072 LOC105053956 LOC105031944 LOC105052472 LOC105053554 LOC105061077 LOC105035978 LOC105045745 LOC105047784 LOC105043064 LOC105053791 LOC105049247 LOC105056782 LOC105051552 LOC105047247 LOC105045078 LOC105034004 LOC105037268
LOC105053549 LOC105049255 LOC105044818 LOC105056441 LOC105043347 LOC105052110 LOC105061174 LOC105051527 LOC105055609 LOC105059002 LOC105052698 LOC105044097 LOC105045572 LOC105036677 LOC105047131 LOC105052200 LOC105032492 LOC105055907 LOC105045650 LOC105055448 LOC105057611 LOC105061168 LOC105055524 LOC105055349 LOC105043426
LOC105061078 LOC105039251 LOC105032069 LOC105050812 LOC105034523 LOC105033143 LOC105060777 ndhE LOC105032386 LOC105037254 LOC105050411 LOC105058666 LOC105036409 LOC105038846 LOC105041988 LOC105034297 LOC105052957 LOC105045512 LOC105058789 LOC105034857 LOC105038584 LOC105050779 LOC105052055 LOC105037054 LOC105059049
LOC105055764 LOC105034455 LOC105046259 LOC105054177 LOC105060969 LOC105039182 LOC105041891 LOC105049974 LOC105038490 LOC105036155 LOC105059806 LOC105055683 LOC105057081 LOC105036635 LOC105041615 LOC105048031 LOC105035290 LOC105033160 LOC105051207 LOC105052465 LOC105044997 LOC105033461 LOC105036996 LOC105055507 LOC105058982
LOC105061290 LOC105040317 LOC105041680 LOC105052695 LOC105060858 LOC105058460 LOC105042404 LOC105048858 LOC105039678 LOC105045028 LOC105057070 LOC105048280 LOC105042407 LOC105048674 LOC105036974 LOC105054337 LOC105034871 LOC105039336 TRNAR-UCU LOC105041401 LOC105050191 LOC105033187 LOC105038481 LOC105045881 LOC105054754
LOC105044496 LOC105038265 LOC105049650 LOC105053806 LOC105039905 LOC105034970 LOC105060338 LOC105057793 LOC105041246 LOC105054067 LOC105045499 LOC105039385 LOC105056266 LOC105039269 LOC105038003 LOC105051581 LOC105044076 LOC105057778 LOC105034431 LOC105054921 LOC105055799 LOC105042819 LOC105055087 LOC105041361 LOC105034626
LOC105038656 psbN LOC105044680 LOC105047214 LOC105044591 LOC105058933 LOC105036983 LOC105045716 LOC105059851 LOC105049725 LOC105034445 LOC105058025 LOC105054196 LOC105044389 LOC105033263 LOC105036687 LOC105053425 LOC105036505 LOC105055185 LOC105039615 LOC105056090 LOC105046043 LOC105059776 LOC105040911 LOC105053505
LOC105051752 LOC105041106 LOC105061509 LOC105044421 LOC105057632
